EMBL GEMs Pseudanabaena biceps PCC 7429: Cell Envelope Biosynthesis
Organism: Pseudanabaena biceps PCC 7429
92 reactions and 37 genes.
The model file names no subsystems; reactions are grouped by the subsystem or pathway that their identifiers have in BiGG, VMH, KEGG or MetaCyc, so a group may be only a fragment of its pathway.

reaction | equation | compartment | EC | gene rule | PMID
3-oxoacyl-[acyl-carrier-protein] reductase (n-C4:0) | Acetoacetyl-ACP + H+ + Nicotinamide adenine dinucleotide phosphate - reduced <-> (3R)-3-Hydroxyacyl-[acyl-carrier protein] + Nicotinamide adenine dinucleotide phosphate | cytosol | 1.1.1.100 | WP_009625561.1 or WP_009625849.1 or WP_009627288.1 or WP_009628187.1 | -
3-hydroxyacyl-[acyl-carrier-protein] dehydratase (n-C4:0) | (3R)-3-Hydroxyacyl-[acyl-carrier protein] -> But-2-enoyl-[acyl-carrier protein] + H2O | cytosol | 4.2.1.58 | WP_009625441.1 | -
Enoyl-[acyl-carrier-protein] reductase (NADPH) (n-C4:0) | But-2-enoyl-[acyl-carrier protein] + H+ + Nicotinamide adenine dinucleotide phosphate - reduced -> Butyryl-ACP (n-C4:0ACP) + Nicotinamide adenine dinucleotide phosphate | cytosol | 2.3.1.86 | WP_040687041.1 | -
3-oxoacyl-[acyl-carrier-protein] synthase (n-C6:0) | Butyryl-ACP (n-C4:0ACP) + H+ + Malonyl-[acyl-carrier protein] -> 3-Oxohexanoyl-[acyl-carrier protein] + Acyl carrier protein + CO2 | cytosol | 2.3.1.86 | WP_009627741.1 or WP_009627752.1 or WP_009627891.1 | -
3-oxoacyl-[acyl-carrier-protein] reductase (n-C6:0) | 3-Oxohexanoyl-[acyl-carrier protein] + H+ + Nicotinamide adenine dinucleotide phosphate - reduced <-> (R)-3-Hydroxyhexanoyl-[acyl-carrier protein] + Nicotinamide adenine dinucleotide phosphate | cytosol | 2.3.1.86 | WP_009625561.1 or WP_009625849.1 or WP_009627288.1 or WP_009628187.1 | -
3-hydroxyacyl-[acyl-carrier-protein] dehydratase (n-C6:0) | (R)-3-Hydroxyhexanoyl-[acyl-carrier protein] -> H2O + Trans-Hex-2-enoyl-[acyl-carrier protein] | cytosol | 4.2.1.59 | WP_009625441.1 | -
Enoyl-[acyl-carrier-protein] reductase (NADPH) (n-C6:0) | H+ + Nicotinamide adenine dinucleotide phosphate - reduced + Trans-Hex-2-enoyl-[acyl-carrier protein] -> Hexanoyl-ACP (n-C6:0ACP) + Nicotinamide adenine dinucleotide phosphate | cytosol | 2.3.1.86 | WP_040687041.1 | -
3-oxoacyl-[acyl-carrier-protein] synthase (n-C8:0) | H+ + Hexanoyl-ACP (n-C6:0ACP) + Malonyl-[acyl-carrier protein] -> 3-Oxooctanoyl-[acyl-carrier protein] + Acyl carrier protein + CO2 | cytosol | 2.3.1.86 | WP_009627741.1 or WP_009627752.1 or WP_009627891.1 | -
3-oxoacyl-[acyl-carrier-protein] reductase (n-C8:0) | 3-Oxooctanoyl-[acyl-carrier protein] + H+ + Nicotinamide adenine dinucleotide phosphate - reduced <-> (R)-3-Hydroxyoctanoyl-[acyl-carrier protein] + Nicotinamide adenine dinucleotide phosphate | cytosol | 2.3.1.86 | WP_009625561.1 or WP_009625849.1 or WP_009627288.1 or WP_009628187.1 | -
3-hydroxyacyl-[acyl-carrier-protein] dehydratase (n-C8:0) | (R)-3-Hydroxyoctanoyl-[acyl-carrier protein] -> H2O + Trans-Oct-2-enoyl-[acyl-carrier protein] | cytosol | 4.2.1.59 | WP_009625441.1 | -
Enoyl-[acyl-carrier-protein] reductase (NADPH) (n-C8:0) | H+ + Nicotinamide adenine dinucleotide phosphate - reduced + Trans-Oct-2-enoyl-[acyl-carrier protein] -> Nicotinamide adenine dinucleotide phosphate + Octanoyl-ACP (n-C8:0ACP) | cytosol | 2.3.1.86 | WP_040687041.1 | -
3-oxoacyl-[acyl-carrier-protein] synthase (n-C10:0) | H+ + Malonyl-[acyl-carrier protein] + Octanoyl-ACP (n-C8:0ACP) -> 3-Oxodecanoyl-[acyl-carrier protein] + Acyl carrier protein + CO2 | cytosol | 2.3.1.86 | WP_009627741.1 or WP_009627752.1 or WP_009627891.1 | -
3-oxoacyl-[acyl-carrier-protein] reductase (n-C10:0) | 3-Oxodecanoyl-[acyl-carrier protein] + H+ + Nicotinamide adenine dinucleotide phosphate - reduced <-> (R)-3-Hydroxydecanoyl-[acyl-carrier protein] + Nicotinamide adenine dinucleotide phosphate | cytosol | 2.3.1.86 | WP_009625561.1 or WP_009625849.1 or WP_009627288.1 or WP_009628187.1 | -
3-hydroxyacyl-[acyl-carrier-protein] dehydratase (n-C10:0) | (R)-3-Hydroxydecanoyl-[acyl-carrier protein] -> H2O + Trans-Dec-2-enoyl-[acyl-carrier protein] | cytosol | 4.2.1.59 | WP_009625441.1 | -
Enoyl-[acyl-carrier-protein] reductase (NADPH) (n-C10:0) | H+ + Nicotinamide adenine dinucleotide phosphate - reduced + Trans-Dec-2-enoyl-[acyl-carrier protein] -> Decanoyl-ACP (n-C10:0ACP) + Nicotinamide adenine dinucleotide phosphate | cytosol | 2.3.1.86 | WP_040687041.1 | -
3-oxoacyl-[acyl-carrier-protein] synthase (n-C12:0) | Decanoyl-ACP (n-C10:0ACP) + H+ + Malonyl-[acyl-carrier protein] -> 3-Oxododecanoyl-[acyl-carrier protein] + Acyl carrier protein + CO2 | cytosol | 2.3.1.86 | WP_009627741.1 or WP_009627752.1 or WP_009627891.1 | -
3-oxoacyl-[acyl-carrier-protein] reductase (n-C12:0) | 3-Oxododecanoyl-[acyl-carrier protein] + H+ + Nicotinamide adenine dinucleotide phosphate - reduced <-> (R)-3-Hydroxydodecanoyl-[acyl-carrier protein] + Nicotinamide adenine dinucleotide phosphate | cytosol | 2.3.1.86 | WP_009625561.1 or WP_009625849.1 or WP_009627288.1 or WP_009628187.1 | -
3-hydroxyacyl-[acyl-carrier-protein] dehydratase (n-C12:0) | (R)-3-Hydroxydodecanoyl-[acyl-carrier protein] -> H2O + Trans-Dodec-2-enoyl-[acyl-carrier protein] | cytosol | 4.2.1.59 | WP_009625441.1 | -
Enoyl-[acyl-carrier-protein] reductase (NADPH) (n-C12:0) | H+ + Nicotinamide adenine dinucleotide phosphate - reduced + Trans-Dodec-2-enoyl-[acyl-carrier protein] -> Dodecanoyl-ACP (n-C12:0ACP) + Nicotinamide adenine dinucleotide phosphate | cytosol | 2.3.1.86 | WP_040687041.1 | -
3-oxoacyl-[acyl-carrier-protein] synthase (n-C14:0) | Dodecanoyl-ACP (n-C12:0ACP) + H+ + Malonyl-[acyl-carrier protein] -> 3-Oxotetradecanoyl-[acyl-carrier protein] + Acyl carrier protein + CO2 | cytosol | 2.3.1.86 | WP_009627741.1 or WP_009627752.1 or WP_009627891.1 | -
3-oxoacyl-[acyl-carrier-protein] reductase (n-C14:0) | 3-Oxotetradecanoyl-[acyl-carrier protein] + H+ + Nicotinamide adenine dinucleotide phosphate - reduced <-> (R)-3-Hydroxytetradecanoyl-[acyl-carrier protein] + Nicotinamide adenine dinucleotide phosphate | cytosol | 2.3.1.86 | WP_009625561.1 or WP_009625849.1 or WP_009627288.1 or WP_009628187.1 | -
3-hydroxyacyl-[acyl-carrier-protein] dehydratase (n-C14:0) | (R)-3-Hydroxytetradecanoyl-[acyl-carrier protein] -> H2O + Trans-Tetradec-2-enoyl-[acyl-carrier protein] | cytosol | 4.2.1.59 | WP_009625441.1 | -
Enoyl-[acyl-carrier-protein] reductase (NADPH) (n-C14:0) | H+ + Nicotinamide adenine dinucleotide phosphate - reduced + Trans-Tetradec-2-enoyl-[acyl-carrier protein] -> Myristoyl-ACP (n-C14:0ACP) + Nicotinamide adenine dinucleotide phosphate | cytosol | 2.3.1.86 | WP_040687041.1 | -
3-oxoacyl-[acyl-carrier-protein] synthase (n-C16:0) | H+ + Malonyl-[acyl-carrier protein] + Myristoyl-ACP (n-C14:0ACP) -> 3-Oxohexadecanoyl-[acyl-carrier protein] + Acyl carrier protein + CO2 | cytosol | 2.3.1.86 | WP_009627741.1 or WP_009627752.1 or WP_009627891.1 | -
3-oxoacyl-[acyl-carrier-protein] reductase (n-C16:0) | 3-Oxohexadecanoyl-[acyl-carrier protein] + H+ + Nicotinamide adenine dinucleotide phosphate - reduced <-> R-3-hydroxypalmitoyl-[acyl-carrier protein] + Nicotinamide adenine dinucleotide phosphate | cytosol | 2.3.1.86 | WP_009625561.1 or WP_009625849.1 or WP_009627288.1 or WP_009628187.1 | -
3-hydroxyacyl-[acyl-carrier-protein] dehydratase (n-C16:0) | R-3-hydroxypalmitoyl-[acyl-carrier protein] -> H2O + Trans-Hexadec-2-enoyl-[acyl-carrier protein] | cytosol | 4.2.1.59 | WP_009625441.1 | -
Enoyl-[acyl-carrier-protein] reductase (NADPH) (n-C16:0) | H+ + Nicotinamide adenine dinucleotide phosphate - reduced + Trans-Hexadec-2-enoyl-[acyl-carrier protein] -> Nicotinamide adenine dinucleotide phosphate + Palmitoyl-ACP (n-C16:0ACP) | cytosol | 1.3.1.10 | WP_040687041.1 | -
3-oxoacyl-[acyl-carrier-protein] synthase (n-C18:0) | H+ + Malonyl-[acyl-carrier protein] + Palmitoyl-ACP (n-C16:0ACP) -> 3-Oxooctadecanoyl-[acyl-carrier protein] + Acyl carrier protein + CO2 | cytosol | 2.3.1.41 | WP_009627741.1 or WP_009627752.1 or WP_009627891.1 | -
3-oxoacyl-[acyl-carrier-protein] reductase (n-C18:0) | 3-Oxooctadecanoyl-[acyl-carrier protein] + H+ + Nicotinamide adenine dinucleotide phosphate - reduced <-> (R)-3-Hydroxyoctadecanoyl-[acyl-carrier protein] + Nicotinamide adenine dinucleotide phosphate | cytosol | 1.1.1.100 | WP_009625561.1 or WP_009625849.1 or WP_009627288.1 or WP_009628187.1 | -
3-hydroxyacyl-[acyl-carrier-protein] dehydratase (n-C18:0) | (R)-3-Hydroxyoctadecanoyl-[acyl-carrier protein] -> H2O + Trans-octadec-2-enoyl-[acyl-carrier protein] | cytosol | 4.2.1.61 | WP_009625441.1 | -
Enoyl-[acyl-carrier-protein] reductase (NADPH) (n-C18:0) | H+ + Nicotinamide adenine dinucleotide phosphate - reduced + Trans-octadec-2-enoyl-[acyl-carrier protein] -> Nicotinamide adenine dinucleotide phosphate + Octadecanoyl-ACP (n-C18:0ACP) | cytosol | 1.3.1.10 | WP_040687041.1 | -
Acyl-[acyl-carrier-protein] synthetase (n-C14:0) | Acyl carrier protein + ATP + Tetradecanoate (n-C14:0) -> AMP + Myristoyl-ACP (n-C14:0ACP) + Diphosphate | cytosol | 6.2.1.20 | WP_009629401.1 | -
Acyl-[acyl-carrier-protein] synthetase  (n-C14:1) | Acyl carrier protein + ATP + Tetradecenoate (n-C14:1) -> AMP + Diphosphate + Cis-tetradec-7-enoyl-[acyl-carrier protein] (n-C14:1) | cytosol | 6.2.1.20 | WP_009629401.1 | -
3-oxoacyl-[acyl-carrier-protein] synthase (n-C16:1) | H+ + Malonyl-[acyl-carrier protein] + Cis-tetradec-7-enoyl-[acyl-carrier protein] (n-C14:1) -> 3-oxo-cis-palm-9-eoyl-[acyl-carrier protein] + Acyl carrier protein + CO2 | cytosol | 2.3.1.41 | WP_009627741.1 or WP_009627752.1 or WP_009627891.1 | -
3-oxoacyl-[acyl-carrier-protein] reductase (n-C16:1) | 3-oxo-cis-palm-9-eoyl-[acyl-carrier protein] + H+ + Nicotinamide adenine dinucleotide phosphate - reduced -> (R)-3-hydroxy-cis-palm-9-eoyl-[acyl-carrier protein] + Nicotinamide adenine dinucleotide phosphate | cytosol | 1.1.1.100 | WP_009625561.1 or WP_009625849.1 or WP_009627288.1 or WP_009628187.1 | -
3-hydroxyacyl-[acyl-carrier-protein] dehydratase (n-C16:1) | (R)-3-hydroxy-cis-palm-9-eoyl-[acyl-carrier protein] -> H2O + Trans-3-cis-9-palmitoleoyl-[acyl-carrier protein] | cytosol | 4.2.1.61 | WP_009625441.1 | -
Enoyl-[acyl-carrier-protein] reductase (NADPH) (n-C16:1) | H+ + Nicotinamide adenine dinucleotide phosphate - reduced + Trans-3-cis-9-palmitoleoyl-[acyl-carrier protein] -> Cis-hexadec-9-enoyl-[acyl-carrier protein] (n-C16:1) + Nicotinamide adenine dinucleotide phosphate | cytosol | 1.3.1.10 | WP_040687041.1 | -
3-oxoacyl-[acyl-carrier-protein] synthase (n-C18:1) | H+ + Cis-hexadec-9-enoyl-[acyl-carrier protein] (n-C16:1) + Malonyl-[acyl-carrier protein] -> 3-oxo-cis-vacc-11-enoyl-[acyl-carrier protein] + Acyl carrier protein + CO2 | cytosol | 2.3.1.179 | WP_009627741.1 or WP_009627752.1 or WP_009627891.1 | -
3-oxoacyl-[acyl-carrier-protein] reductase (n-C18:1) | 3-oxo-cis-vacc-11-enoyl-[acyl-carrier protein] + H+ + Nicotinamide adenine dinucleotide phosphate - reduced -> (R)-3-hydroxy-cis-vacc-11-enoyl-[acyl-carrier protein] + Nicotinamide adenine dinucleotide phosphate | cytosol | 1.1.1.100 | WP_009625561.1 or WP_009625849.1 or WP_009627288.1 or WP_009628187.1 | -
3-hydroxyacyl-[acyl-carrier-protein] dehydratase (n-C18:1) | (R)-3-hydroxy-cis-vacc-11-enoyl-[acyl-carrier protein] -> H2O + Trans-3-cis-11-vacceoyl-[acyl-carrier protein] | cytosol | 4.2.1.61 | WP_009625441.1 | -
Enoyl-[acyl-carrier-protein] reductase (NADPH) (n-C18:1) | H+ + Nicotinamide adenine dinucleotide phosphate - reduced + Trans-3-cis-11-vacceoyl-[acyl-carrier protein] -> Nicotinamide adenine dinucleotide phosphate + Cis-octadec-11-enoyl-[acyl-carrier protein] (n-C18:1) | cytosol | 1.3.1.10 | WP_040687041.1 | -
Acyl-[acyl-carrier-protein] synthetase  (n-C16:0) | Acyl carrier protein + ATP + Hexadecanoate (n-C16:0) -> AMP + Palmitoyl-ACP (n-C16:0ACP) + Diphosphate | cytosol | 6.2.1.20 | WP_009629401.1 | -
Acyl-[acyl-carrier-protein] synthetase  (n-C16:1) | Acyl carrier protein + ATP + Hexadecenoate (n-C16:1) -> AMP + Cis-hexadec-9-enoyl-[acyl-carrier protein] (n-C16:1) + Diphosphate | cytosol | - | WP_009629401.1 | -
Acyl-[acyl-carrier-protein] synthetase  (n-C18:1) | Acyl carrier protein + ATP + Octadecenoate (n-C18:1) -> AMP + Cis-octadec-11-enoyl-[acyl-carrier protein] (n-C18:1) + Diphosphate | cytosol | - | WP_009629401.1 | -
Acyl-[acyl-carrier-protein] synthetase  (n-C18:0) | Acyl carrier protein + ATP + Octadecanoate (n-C18:0) -> AMP + Octadecanoyl-ACP (n-C18:0ACP) + Diphosphate | cytosol | 6.2.1.20 | WP_009629401.1 | -
Acyl-[acyl-carrier-protein] synthetase  (n-C12:0) | Acyl carrier protein + ATP + Dodecanoate (n-C12:0) -> AMP + Dodecanoyl-ACP (n-C12:0ACP) + Diphosphate | cytosol | 6.2.1. | WP_009629401.1 | -
Acyl-[acyl-carrier-protein] synthetase  (n-C10:0) | Acyl carrier protein + ATP + Decanoate (n-C10:0) -> AMP + Decanoyl-ACP (n-C10:0ACP) + Diphosphate | cytosol | 6.2.1.20 | WP_009629401.1 | -
Fatty-acyl-ACP hydrolase | Decanoyl-ACP (n-C10:0ACP) + H2O -> Acyl carrier protein + Decanoate (n-C10:0) + H+ | cytosol | 3.1.2.21 | - | -
Acyl-[acyl-carrier-protein] synthetase  (n-C8:0) | Acyl carrier protein + ATP + Octanoate (n-C8:0) -> AMP + Octanoyl-ACP (n-C8:0ACP) + Diphosphate | cytosol | 6.2.1. | WP_009629401.1 | -
Fatty-acyl-ACP hydrolase | H2O + Octanoyl-ACP (n-C8:0ACP) -> Acyl carrier protein + H+ + Octanoate (n-C8:0) | cytosol | 3.1.2.21 | - | -
Trans-2-decenoyl-ACP isomerase | Trans-Dec-2-enoyl-[acyl-carrier protein] <-> Cis-dec-3-enoyl-[acyl-carrier protein] (n-C10:1) | cytosol | - | - | -
3-oxoacyl-[acyl-carrier-protein] synthase (n-C12:1) | Cis-dec-3-enoyl-[acyl-carrier protein] (n-C10:1) + H+ + Malonyl-[acyl-carrier protein] -> 3-oxo-cis-dodec-5-enoyl-[acyl-carrier protein] + Acyl carrier protein + CO2 | cytosol | 2.3.1.41 | WP_009627741.1 or WP_009627752.1 or WP_009627891.1 | -
3-oxoacyl-[acyl-carrier-protein] reductase (n-C12:1) | 3-oxo-cis-dodec-5-enoyl-[acyl-carrier protein] + H+ + Nicotinamide adenine dinucleotide phosphate - reduced -> (R)-3-hydroxy-cis-dodec-5-enoyl-[acyl-carrier protein] + Nicotinamide adenine dinucleotide phosphate | cytosol | 1.1.1.100 | WP_009625561.1 or WP_009625849.1 or WP_009627288.1 or WP_009628187.1 | -
3-hydroxyacyl-[acyl-carrier-protein] dehydratase (n-C12:1) | (R)-3-hydroxy-cis-dodec-5-enoyl-[acyl-carrier protein] -> H2O + Trans-3-cis-5-dodecenoyl-[acyl-carrier protein] | cytosol | 4.2.1.61 | WP_009625441.1 | -
Enoyl-[acyl-carrier-protein] reductase (NADPH) (n-C12:1) | H+ + Nicotinamide adenine dinucleotide phosphate - reduced + Trans-3-cis-5-dodecenoyl-[acyl-carrier protein] -> Cis-dodec-5-enoyl-[acyl-carrier protein] (n-C12:1) + Nicotinamide adenine dinucleotide phosphate | cytosol | 1.3.1.10 | WP_040687041.1 | -
3-oxoacyl-[acyl-carrier-protein] synthase (n-C14:1) | Cis-dodec-5-enoyl-[acyl-carrier protein] (n-C12:1) + H+ + Malonyl-[acyl-carrier protein] -> 3-oxo-cis-myristol-7-eoyl-[acyl-carrier protein] + Acyl carrier protein + CO2 | cytosol | 2.3.1.41 | WP_009627741.1 or WP_009627752.1 or WP_009627891.1 | -
3-oxoacyl-[acyl-carrier-protein] reductase (n-C14:1) | 3-oxo-cis-myristol-7-eoyl-[acyl-carrier protein] + H+ + Nicotinamide adenine dinucleotide phosphate - reduced -> (R)-3-hydroxy-cis-myristol-7-eoyl-[acyl-carrier protein] + Nicotinamide adenine dinucleotide phosphate | cytosol | 1.1.1.100 | WP_009625561.1 or WP_009625849.1 or WP_009627288.1 or WP_009628187.1 | -
3-hydroxyacyl-[acyl-carrier-protein] dehydratase (n-C14:1) | (R)-3-hydroxy-cis-myristol-7-eoyl-[acyl-carrier protein] -> H2O + Trans-3-cis-7-myristoleoyl-[acyl-carrier protein] | cytosol | 4.2.1.61 | WP_009625441.1 | -
Enoyl-[acyl-carrier-protein] reductase (NADPH) (n-C14:1) | H+ + Nicotinamide adenine dinucleotide phosphate - reduced + Trans-3-cis-7-myristoleoyl-[acyl-carrier protein] -> Nicotinamide adenine dinucleotide phosphate + Cis-tetradec-7-enoyl-[acyl-carrier protein] (n-C14:1) | cytosol | 1.3.1.10 | WP_040687041.1 | -
D-alanine-D-alanine ligase (reversible) | 2 D-Alanine + ATP <-> ADP + D-Alanyl-D-alanine + H+ + Phosphate | cytosol | 6.3.2.4 | WP_009628749.1 | -
UDP-N-acetylmuramoyl-L-alanyl-D-glutamyl-meso-2,6-diaminopimeloyl-D-alanyl-D-alanine synthetase | D-Alanyl-D-alanine + ATP + UDP-N-acetylmuramoyl-L-alanyl-D-gamma-glutamyl-meso-2,6-diaminopimelate -> ADP + H+ + Phosphate + UDP-N-acetylmuramoyl-L-alanyl-D-glutamyl-meso-2,6-diaminopimeloyl-D-alanyl-D-alanine | cytosol | 6.3.2.10 | WP_009629558.1 | -
Phospho-N-acetylmuramoyl-pentapeptide-transferase (meso-2,6-diaminopimelate) | Undecaprenyl phosphate + UDP-N-acetylmuramoyl-L-alanyl-D-glutamyl-meso-2,6-diaminopimeloyl-D-alanyl-D-alanine -> Undecaprenyl-diphospho-N-acetylmuramoyl-L-alanyl-D-glutamyl-meso-2,6-diaminopimeloyl-D-alanyl-D-alanine + UMP | cytosol | 2.7.8.13 | WP_009628930.1 | -
UDP-N-acetylglucosamine-N-acetylmuramyl-(pentapeptide)pyrophosphoryl-undecaprenol N-acetylglucosamine transferase | UDP-N-acetyl-D-glucosamine + Undecaprenyl-diphospho-N-acetylmuramoyl-L-alanyl-D-glutamyl-meso-2,6-diaminopimeloyl-D-alanyl-D-alanine -> H+ + Undecaprenyl-diphospho-N-acetylmuramoyl-(N-acetylglucosamine)-L-ala-D-glu-meso-2,6-diaminopimeloyl-D-ala-D-ala + UDP | cytosol | 2.4.1.227 | WP_009627038.1 | -
Fatty-acid-CoA thioesterase (tetradecanoate) | H2O + Tetradecanoyl-CoA (n-C14:0CoA) -> Coenzyme A + H+ + Tetradecanoate (n-C14:0) | cytosol | 3.1.2.2 | - | -
Fatty-acid-CoA thioesterase (octadecenoate) | H2O + Octadecenoyl-CoA (n-C18:1CoA) -> Coenzyme A + H+ + Octadecenoate (n-C18:1) | cytosol | - | - | -
Fatty-acid-CoA ligase (tetradecenoate transport via vectoral Co-A coupling) | ATP [cytosol] + Coenzyme A [cytosol] + H+ [periplasm] + Tetradecenoate (n-C14:1) [periplasm] -> AMP [cytosol] + H+ [cytosol] + Diphosphate [cytosol] + Tetradecenoyl-CoA (n-C14:1CoA) [cytosol] | several | - | - | -
Fatty-acid-CoA thioesterase (tetradecenoate) | H2O + Tetradecenoyl-CoA (n-C14:1CoA) -> Coenzyme A + H+ + Tetradecenoate (n-C14:1) | cytosol | - | - | -
Fatty-acid-CoA ligase (hexadecenoate transport via vectoral Co-A coupling) | ATP [cytosol] + Coenzyme A [cytosol] + H+ [periplasm] + Hexadecenoate (n-C16:1) [periplasm] -> AMP [cytosol] + H+ [cytosol] + Hexadecenoyl-CoA (n-C16:1CoA) [cytosol] + Diphosphate [cytosol] | several | - | - | -
Fatty-acid-CoA thioesterase (hexadecenoate) | H2O + Hexadecenoyl-CoA (n-C16:1CoA) -> Coenzyme A + H+ + Hexadecenoate (n-C16:1) | cytosol | - | - | -
Glucosamine-1-phosphate N-acetyltransferase | Acetyl-CoA + D-Glucosamine 1-phosphate -> N-Acetyl-D-glucosamine 1-phosphate + Coenzyme A + H+ | cytosol | 2.3.1.157 | WP_009625068.1 or WP_009627817.1 | -
UDP-N-acetylglucosamine diphosphorylase | N-Acetyl-D-glucosamine 1-phosphate + H+ + UTP -> Diphosphate + UDP-N-acetyl-D-glucosamine | cytosol | 2.7.7.23 | WP_009625068.1 or WP_009627817.1 | -
UDP-N-acetylglucosamine 1-carboxyvinyltransferase | Phosphoenolpyruvate + UDP-N-acetyl-D-glucosamine -> Phosphate + UDP-N-acetyl-3-O-(1-carboxyvinyl)-D-glucosamine | cytosol | 2.5.1.7 | WP_009627702.1 | -
UDP-N-acetylenolpyruvoylglucosamine reductase | H+ + Nicotinamide adenine dinucleotide phosphate - reduced + UDP-N-acetyl-3-O-(1-carboxyvinyl)-D-glucosamine -> Nicotinamide adenine dinucleotide phosphate + UDP-N-acetylmuramate | cytosol | 1.3.1.98 | WP_009628821.1 | -
UDP-N-acetylmuramoyl-L-alanine synthetase | L-Alanine + ATP + UDP-N-acetylmuramate -> ADP + H+ + Phosphate + UDP-N-acetylmuramoyl-L-alanine | cytosol | 6.3.2.8 | WP_009628820.1 | -
UDP-N-acetylmuramoyl-L-alanyl-D-glutamate synthetase | ATP + D-Glutamate + UDP-N-acetylmuramoyl-L-alanine -> ADP + H+ + Phosphate + UDP-N-acetylmuramoyl-L-alanyl-D-glutamate | cytosol | 6.3.2.9 | WP_009625795.1 | -
UDP-N-acetylmuramoyl-L-alanyl-D-glutamyl-meso-2,6-diaminopimelate synthetase | Meso-2,6-Diaminoheptanedioate + ATP + UDP-N-acetylmuramoyl-L-alanyl-D-glutamate -> ADP + H+ + Phosphate + UDP-N-acetylmuramoyl-L-alanyl-D-gamma-glutamyl-meso-2,6-diaminopimelate | cytosol | 6.3.2.13 | WP_009627981.1 | -
Alpha-D-glucose cytidylyltransferase | CTP + D-Glucose 1-phosphate + H+ <-> Diphosphate + CDP-glucose | cytosol | 2.7.7.33 | WP_009626265.1 | -
CDP glucose 4 6 dehydratase | CDP-glucose -> H2O + CDP-4-dehydro-6-deoxy-D-glucose | cytosol | 4.2.1.45 | - | -
CDP 4 dehydro 6 deoxyglucose reductase | H+ + Nicotinamide adenine dinucleotide - reduced + CDP-4-dehydro-6-deoxy-D-glucose -> H2O + Nicotinamide adenine dinucleotide + CDP-4-dehydro-3-6-dideoxy-D-glucose | cytosol | - | - | -
CDP abequose synthase | H+ + Nicotinamide adenine dinucleotide - reduced + CDP-4-dehydro-3-6-dideoxy-D-glucose -> Nicotinamide adenine dinucleotide + CDP-abequose | cytosol | - | - | -
Glucose-1-phosphate thymidylyltransferase | DTTP + D-Glucose 1-phosphate + H+ -> DTDPglucose + Diphosphate | cytosol | 2.7.7.24 | WP_009626265.1 or WP_009626807.1 | -
DTDPglucose 4,6-dehydratase | DTDPglucose -> DTDP-4-dehydro-6-deoxy-D-glucose + H2O | cytosol | 4.2.1.46 | WP_009626266.1 or WP_009626804.1 or WP_009626806.1 or WP_009629327.1 | -
DTDP-4-dehydrorhamnose 3,5-epimerase | DTDP-4-dehydro-6-deoxy-D-glucose -> DTDP-4-dehydro-6-deoxy-L-mannose | cytosol | 5.1.3.13 | WP_009629326.1 | -
DTDP-4-dehydrorhamnose reductase | DTDP-4-dehydro-6-deoxy-L-mannose + H+ + Nicotinamide adenine dinucleotide phosphate - reduced -> DTDP-L-rhamnose + Nicotinamide adenine dinucleotide phosphate | cytosol | 1.1.1.133 | WP_009629328.1 | -
UTP-glucose-1-phosphate uridylyltransferase (irreversible) | D-Glucose 1-phosphate + H+ + UTP -> Diphosphate + UDPglucose | cytosol | 2.7.7.9 | WP_009629329.1 | -
UDPglucose 6-dehydrogenase | H2O + 2 Nicotinamide adenine dinucleotide + UDPglucose -> 3 H+ + 2 Nicotinamide adenine dinucleotide - reduced + UDP-D-glucuronate | cytosol | 1.1.1.22 | WP_009626487.1 | -
Glutamine-fructose-6-phosphate transaminase | D-Fructose 6-phosphate + L-Glutamine -> D-Glucosamine 6-phosphate + L-Glutamate | cytosol | 2.6.1.16 | WP_009626705.1 | -
Phosphoglucosamine mutase | D-Glucosamine 1-phosphate <-> D-Glucosamine 6-phosphate | cytosol | 5.4.2.10 | WP_009629574.1 | -
Glutamate racemase | D-Glutamate <-> L-Glutamate | cytosol | 5.1.1.3 | WP_009627582.1 | -
Myo-inositol 1-phosphatase | H2O + 1D-myo-Inositol 1-phosphate -> Myo-Inositol + Phosphate | cytosol | 3.1.3.25 | WP_009628658.1 or WP_009629739.1 | -
O-antigen Acetyl-Transferase | Acetyl-CoA + Undecaprenyl diphosphate galactose-rhamnose-mannose-abequose -> Coenzyme A + Undecaprenyl diphosphate galactose-rhamnose-mannose-abequose-acetyl | cytosol | - | - | -
Undecaprenyl-diphosphatase | H2O + Undecaprenyl diphosphate -> H+ + Phosphate + Undecaprenyl phosphate | cytosol | - | WP_009625137.1 | -